Organism: Amycolatopsis marina. Proteins placed by automatic annotation (unreviewed entries).

Sub-pathway: 7,8-dihydroneopterin triphosphate from GTP
Step 1 of 1: GTP cyclohydrolase I (EC 3.5.4.16). Genes: folE (SAMN05216266_102311, A0A1I0X0B4), folE (SAMN05216266_104273, A0A1I0Y6M2), folE2 (SAMN05216266_116104, A0A1I1BX53)
  GTP + H2O = 7,8-dihydroneopterin 3'-triphosphate + formate + H(+) [RHEA:17473]

Pathway: 7,8-dihydroneopterin triphosphate biosynthesis (cofactor biosynthesis) in Amycolatopsis marina.
